Hydrogen sulfide biosynthesis in Jeotgalibacillus proteolyticus

Class: Sulfur metabolism. Proteins placed by automatic annotation (unreviewed entries).

Sub-pathway: sulfite from sulfate
Step 1 of 3: sulfate adenylyltransferase (EC 2.7.7.4). Genes: sat (C4B60_10125, A0A2S5GDY0)
  sulfate + ATP + H(+) = adenosine 5'-phosphosulfate + diphosphate [RHEA:18133]
Step 2 of 3: adenylyl-sulfate kinase (EC 2.7.1.25). Genes: cysC (C4B60_10130, A0A2S5GDK5)
  adenosine 5'-phosphosulfate + ATP = 3'-phosphoadenylyl sulfate + ADP + H(+) [RHEA:24152]

Sub-pathway: hydrogen sulfide from sulfite (NADPH route)
Step 1 of 1: assimilatory sulfite reductase (NADPH) (EC 1.8.1.2). Genes: cysI (C4B60_17220, A0A2S5G7U8)
  hydrogen sulfide + 3 NADP(+) + 3 H2O = sulfite + 3 NADPH + 4 H(+) [RHEA:13801]
